L-homocysteine biosynthesis in Plasmodium cynomolgi strain B

Class: Amino-acid biosynthesis. Proteins placed by automatic annotation (unreviewed entries).

Sub-pathway: L-homocysteine from S-adenosyl-L-homocysteine
Step 1 of 1: adenosylhomocysteinase (EC 3.13.2.1). Genes: PCYB_102090 (K6UU08)
  S-adenosyl-L-homocysteine + H2O = L-homocysteine + adenosine [RHEA:21708]
